4-hydroxyphenylacetate degradation in Photorhabdus cinerea

Class: Aromatic compound metabolism. Proteins placed by automatic annotation (unreviewed entries).

Sub-pathway: pyruvate and succinate semialdehyde from 4-hydroxyphenylacetate
Step 1 of 7: flavin reductase (NADH) (EC 1.5.1.36). Genes: hpaC (C5469_00415, A0A7X5TG25)
  a reduced flavin + NAD(+) = an oxidized flavin + NADH + 2 H(+) [RHEA:31303]
